Pyridoxal 5'-phosphate salvage in Yoonia maritima

Class: Cofactor metabolism. Proteins placed by automatic annotation (unreviewed entries).

Sub-pathway: pyridoxal 5'-phosphate from pyridoxine 5'-phosphate
Step 1 of 1: pyridoxal 5'-phosphate synthase (EC 1.4.3.5). Genes: pdxH (CLV80_103134, A0A2T0W1C7)
  pyridoxine 5'-phosphate + O2 = pyridoxal 5'-phosphate + H2O2 [RHEA:15149]
  pyridoxamine 5'-phosphate + O2 + H2O = pyridoxal 5'-phosphate + H2O2 + NH4(+) [RHEA:15817]
